L-lysine biosynthesis via DAP pathway in Kocuria tytonis

Class: Amino-acid biosynthesis. Proteins placed by automatic annotation (unreviewed entries).

Sub-pathway: (S)-tetrahydrodipicolinate from L-aspartate
Step 1 of 4: aspartate kinase (EC 2.7.2.4). Genes: C1C97_006535 (A0A495A563)
  L-aspartate + ATP = 4-phospho-L-aspartate + ADP [RHEA:23776]
Step 2 of 4: aspartate-semialdehyde dehydrogenase (EC 1.2.1.11). Genes: asd (C1C97_005085, A0A495ABT5)
  L-aspartate 4-semialdehyde + phosphate + NADP(+) = 4-phospho-L-aspartate + NADPH + H(+) [RHEA:24284]
Step 3 of 4: 4-hydroxy-tetrahydrodipicolinate synthase (EC 4.3.3.7). Genes: dapA (C1C97_011455, A0A495A1U2)
  L-aspartate 4-semialdehyde + pyruvate = (2S,4S)-4-hydroxy-2,3,4,5-tetrahydrodipicolinate + H2O + H(+) [RHEA:34171]
Step 4 of 4: 4-hydroxy-tetrahydrodipicolinate reductase (EC 1.17.1.8). Genes: dapB (C1C97_011465, A0A495A1V4)
  (S)-2,3,4,5-tetrahydrodipicolinate + NAD(+) + H2O = (2S,4S)-4-hydroxy-2,3,4,5-tetrahydrodipicolinate + NADH + H(+) [RHEA:35323]
  (S)-2,3,4,5-tetrahydrodipicolinate + NADP(+) + H2O = (2S,4S)-4-hydroxy-2,3,4,5-tetrahydrodipicolinate + NADPH + H(+) [RHEA:35331]

Sub-pathway: LL-2,6-diaminopimelate from (S)-tetrahydrodipicolinate (succinylase route)
Step 1 of 3: 2,3,4,5-tetrahydropyridine-2,6-dicarboxylate N-succinyltransferase (EC 2.3.1.117). Genes: dapD (C1C97_003885, A0A495AB98)
  (S)-2,3,4,5-tetrahydrodipicolinate + succinyl-CoA + H2O = (S)-2-succinylamino-6-oxoheptanedioate + CoA [RHEA:17325]

Sub-pathway: DL-2,6-diaminopimelate from LL-2,6-diaminopimelate
Step 1 of 1: diaminopimelate epimerase (EC 5.1.1.7). Genes: dapF (C1C97_011400, A0A495A1U5)
  (2S,6S)-2,6-diaminopimelate = meso-2,6-diaminopimelate [RHEA:15393]

Sub-pathway: L-lysine from DL-2,6-diaminopimelate
Step 1 of 1: diaminopimelate decarboxylase (EC 4.1.1.20). Genes: lysA (C1C97_003265, A0A495AA08)
  meso-2,6-diaminopimelate + H(+) = L-lysine + CO2 [RHEA:15101]
